Glycine, serine, alanine, and threonine metabolism in Maritalea myrionectae DSM 19524
Subsystem of EMBL GEMs Maritalea myrionectae DSM 19524, a genome-scale metabolic model of Maritalea myrionectae DSM 19524. It holds 4 reactions and 6 genes.
The model file names no subsystems; reactions are grouped by the subsystem or pathway that their identifiers have in BiGG, VMH, KEGG or MetaCyc, so a group may be only a fragment of its pathway.

1. Glycine C acetyltransferase  irreversible, EC 2.3.1.37
   L-2-Amino-3-oxobutanoate + CoA → Acetyl-CoA + Glycine  (cytosol)
   Genes: WP_027835896.1

2. HSDx, EC 1.1.1.3
   L-Homoserine + NAD+ ⇌ L-Aspartate 4-semialdehyde + H+ + NADH  (cytosol)
   Genes: WP_027835445.1

3. L-allo-Threonine Aldolase, EC 4.1.2.5
   L-Allo-threonine → Acetaldehyde + Glycine  (cytosol)
   Genes: WP_027834034.1 or WP_027835471.1 or WP_051213559.1 or WP_051213967.1

4. Threonine aldolase, EC 4.1.2.5
   L-Threonine → Acetaldehyde + Glycine  (cytosol)
   Genes: WP_027834034.1 or WP_027835471.1 or WP_051213559.1 or WP_051213967.1